Organism: Rattus norvegicus (translated from human by orthology)
Modification: phosphorylation

Substrates and sites (the sources may list a subunit or partner of the modifying enzyme):
1. Crtc1: Ser151 [SIGNOR, dbPTM; PMID 16817901, 17525332, 18669648]; Ser167 [SIGNOR; PMID 16817901]
2. Crtc2: Ser70 [HPRD, KEA, PhosphoSite, SIGNOR; PMID 16306228, 18669648]; Ser171 [HPRD, KEA, PhosphoSite, REACH, SIGNOR, Sparser; PMID 15454081, 18669648, 16306228, 16817901, 24529027, 31233505, 32020874]; Ser348 [HPRD, KEA, PhosphoSite, SIGNOR; PMID 16306228]
3. Hdac4: Ser245 [KEA, dbPTM; PMID 10958686]; Ser466 [dbPTM; PMID 10958686]
4. Irs1: Ser789 [HPRD, KEA, PhosphoSite, phosphoELM; PMID 12006586, 12624099]
5. NP+001101804: Thr1351 [PhosphoSite, Sparser; PMID 26778753]
6. Pde4d: Ser67 [PhosphoSite]; Ser192 [PhosphoSite]; Ser197 [PhosphoSite]
7. XP+001066604: Ser62 [PhosphoSite]; Ser162 [PhosphoSite, SIGNOR; PMID 16817901]; Ser329 [PhosphoSite]

Enzyme: A0A8I6AVK6